Malonyl-CoA biosynthesis in Alkalicaulis satelles

Class: Lipid metabolism. Proteins placed by automatic annotation (unreviewed entries).

Sub-pathway: malonyl-CoA from acetyl-CoA
Step 1 of 1: biotin carboxylase (EC 6.3.4.14). Genes: accC (F1654_12685, A0A5M6ZBN1)
  N(6)-biotinyl-L-lysyl-[protein] + hydrogencarbonate + ATP = N(6)-carboxybiotinyl-L-lysyl-[protein] + ADP + phosphate + H(+) [RHEA:13501]
Step 1 of 1: acetyl-CoA carboxytransferase (EC 2.1.3.15). Genes: accA (F1654_09445, A0A5M6ZGZ9), accD (F1654_08780, A0A5M6ZNT1)
  N(6)-carboxybiotinyl-L-lysyl-[protein] + acetyl-CoA = N(6)-biotinyl-L-lysyl-[protein] + malonyl-CoA [RHEA:54728]
